7,8-dihydroneopterin triphosphate biosynthesis in Pengzhenrongella frigida

Class: Cofactor biosynthesis. Proteins placed by automatic annotation (unreviewed entries).

Sub-pathway: 7,8-dihydroneopterin triphosphate from GTP
Step 1 of 1: GTP cyclohydrolase I (EC 3.5.4.16). Genes: folE (EUA98_15900, A0A4Q5MWN5)
  GTP + H2O = 7,8-dihydroneopterin 3'-triphosphate + formate + H(+) [RHEA:17473]
